497236 targets
Arabidopsis lyrata, PlantRegMap

Method: promoter motif matches that lie in conserved elements or pass the FunTFBS conservation filter

Targets with a functional binding site (FunTFBS) (2):
937528, 322854

Targets with a motif in a conserved element (48):
479237, 327250, 482115, 492970, 933267, 919443, 889984, 898127, 931007, 931008, 323737, 936905, 478626, 933368, 933369, 907852, 909036, 470995, 333073, 490885, 921263, 478469, 487890, 912918, 342541,
909668, 922852, 932988, 475624, 483552, 907853, 936827, 315565, 938099, 473318, 313015, 493837, 494724, 923455, 924080, 924607, 944453, 315564, 936093, 473319, 919663, 313702, 925440
